Erythritol degradation in Roseinatronobacter bogoriensis subsp. barguzinensis

Class: Carbohydrate metabolism. Proteins placed by automatic annotation (unreviewed entries).

Member: L-erythrulose-1-phosphate isomerase (EC 5.3.1.33). Genes: tpiA (BG454_15680, A0A2K8KCB6)
  L-erythrulose 1-phosphate = D-erythrulose 4-phosphate [RHEA:49588]
